Organism: Mus musculus (translated from human by orthology)
Evidence: text mining, prediction, high-throughput screens or automatic expansion of pathway diagrams; not curated as such by hand

Text-mined or predicted regulation:
- Prkcb (Protein kinase C beta type) acts on [this gene product] [NetworKIN; PMID 17570479]
- Prkg1 (cGMP-dependent protein kinase 1) acts on [this gene product] [NetworKIN; PMID 17570479]
- Rps6ka3 (Ribosomal protein S6 kinase alpha-3) acts on [this gene product] [NetworKIN; PMID 17570479]
- Signalling regulators without a cited paper, each acts on [this gene product]: Prkacb [Reactome]
- Nr0b2 (Nuclear receptor subfamily 0 group B member 2) represses transcription of [this gene product] [ExTRI, GEREDB; PMID 12198243, 22424975]
- Stat1 induces transcription of [this gene product] [GEREDB, PAZAR, DoRothEA confidence D; PMID 12006410, 17558387]
- Dnmt1 (DNA (cytosine-5)-methyltransferase 1) induces transcription of [this gene product] [ExTRI; PMID 23523156]
- Gli2 (Transcription activator GLI2) represses transcription of [this gene product] [TFactS, DoRothEA confidence D; PMID 14691458]
- Gtf3a (Transcription factor IIIA) induces transcription of [this gene product] [ExTRI; PMID 24807696]
- Ncor1 induces transcription of [this gene product] [ExTRI; PMID 20339114]
- Ncor2 induces transcription of [this gene product] [GEREDB; PMID 12897148]
- Nr1h4 (Bile acid receptor) induces transcription of [this gene product] [GEREDB; PMID 10968783]
- Nr1i2 (Nuclear receptor subfamily 1 group I member 2) induces transcription of [this gene product] [GEREDB; PMID 15883047]
- Rarg (Retinoic acid receptor gamma) induces transcription of [this gene product] [ExTRI, GEREDB; PMID 14560020]
- Transcription factors without a cited paper, each regulates transcription of [this gene product]: Cebpa, Ctcf, Egr1, Esr1, Ets1, Fos, Foxp1, Gata2, Gata3, Mitf, Prdm14, Spi1, Tal1, Tfap2c [PAZAR, DoRothEA confidence D]; E2f4, Jun [RegNetwork, TRED, DoRothEA confidence D]; Nfe2l1 [ReMap, DoRothEA confidence D]
- Phosphorylation at Ser1042 by Prkcb [KEA; PMID 17570479]; Rps6ka3 [KEA; PMID 17570479]; Prkacb [Reactome]
- Phosphorylation at Thr1305 by Csnk2a1 [PhosphoNetworks]
- Phosphorylation at Ser2054 by Prkg1 [KEA; PMID 17570479]; Prkacb [Reactome]

Target: Abca1
Identifier: P41233
Protein name: Phospholipid-transporting ATPase ABCA1